A KEGG organism pathway
Organism: Dermacoccus sp. PAMC28757 (Prokaryotes > Bacteria > Actinomycetota > Dermacoccus)
Genes are placed on KEGG's reference pathway by orthology. The organism may not use every step.

[Reaction sequence 1]
1. 5-(2-Hydroxyethyl)-4-methylthiazole => 4-Methyl-5-(2-phosphooxyethyl)thiazole. ATP + 5-(2-Hydroxyethyl)-4-methylthiazole <=> ADP + 4-Methyl-5-(2-phosphooxyethyl)thiazole (R04448, EC 2.7.1.50). Catalysed by hydroxyethylthiazole kinase: thiM (H7F30_04150).
2. New starting compound: 4-Amino-5-hydroxymethyl-2-methylpyrimidine => 4-Amino-2-methyl-5-(phosphooxymethyl)pyrimidine. ATP + 4-Amino-5-hydroxymethyl-2-methylpyrimidine <=> ADP + 4-Amino-2-methyl-5-(phosphooxymethyl)pyrimidine (R03471, EC 2.7.1.49). Catalysed by hydroxymethylpyrimidine/phosphomethylpyrimidine kinase: thiD (H7F30_04160).
3. 4-Amino-2-methyl-5-(phosphooxymethyl)pyrimidine => 4-Amino-5-hydroxymethyl-2-methylpyrimidine diphosphate. ATP + 4-Amino-2-methyl-5-(phosphooxymethyl)pyrimidine <=> ADP + 4-Amino-5-hydroxymethyl-2-methylpyrimidine diphosphate (R04509, EC 2.7.4.7). Catalysed by hydroxymethylpyrimidine/phosphomethylpyrimidine kinase: thiD.
4. 4-Amino-5-hydroxymethyl-2-methylpyrimidine diphosphate + 4-Methyl-5-(2-phosphooxyethyl)thiazole => Thiamin monophosphate. 4-Amino-5-hydroxymethyl-2-methylpyrimidine diphosphate + 4-Methyl-5-(2-phosphooxyethyl)thiazole <=> Diphosphate + Thiamin monophosphate (R03223, EC 2.5.1.3). Catalysed by thiamine-phosphate pyrophosphorylase: thiE (H7F30_04155).

[Reaction sequence 2 (genes listed for only part of it)]
1. Glycine + NAD+ => ADP-5-ethyl-4-methylthiazole-2-carboxylate. Reaction R12026. No gene is listed for this step.
2. ADP-5-ethyl-4-methylthiazole-2-carboxylate => 2-(2-Carboxy-4-methylthiazol-5-yl)ethyl phosphate. Reaction R10711. No gene is listed for this step.
3. New starting compound: Aminoimidazole ribotide => 4-Amino-2-methyl-5-(phosphooxymethyl)pyrimidine. Aminoimidazole ribotide + S-Adenosyl-L-methionine <=> 4-Amino-2-methyl-5-(phosphooxymethyl)pyrimidine + 5'-Deoxyadenosine + L-Methionine + Formate + CO (R03472, EC 4.1.99.17). Catalysed by phosphomethylpyrimidine synthase: thiC (H7F30_10790).
4. 4-Amino-2-methyl-5-(phosphooxymethyl)pyrimidine => 4-Amino-5-hydroxymethyl-2-methylpyrimidine diphosphate. Reaction R04509 (thiD), as in step 3 of reaction sequence 1.
5. 4-Amino-5-hydroxymethyl-2-methylpyrimidine diphosphate + 2-(2-Carboxy-4-methylthiazol-5-yl)ethyl phosphate => Thiamin monophosphate. 4-Amino-5-hydroxymethyl-2-methylpyrimidine diphosphate + 2-(2-Carboxy-4-methylthiazol-5-yl)ethyl phosphate <=> Thiamin monophosphate + Diphosphate + CO2 (R10712, EC 2.5.1.3). Catalysed by thiamine-phosphate pyrophosphorylase: thiE.
6. Thiamin monophosphate => Thiamin diphosphate. ATP + Thiamin monophosphate <=> ADP + Thiamin diphosphate (R00617, EC 2.7.4.16). Catalysed by thiamine-monophosphate kinase: thiL (H7F30_08510).

[Further reactions]
* Thiamin monophosphate => Thiamine. Thiamin monophosphate + H2O <=> Thiamine + Orthophosphate (R02135, EC 3.1.3.100). Catalysed by ribosome biogenesis GTPase / thiamine phosphate phosphatase: rsgA (H7F30_13585).
* Thiamin diphosphate => Thiamin monophosphate. Thiamin diphosphate + H2O <=> Thiamin monophosphate + Orthophosphate (R00615, EC 3.6.1.-). Catalysed by ribosome biogenesis GTPase / thiamine phosphate phosphatase: rsgA.
* Thiamin diphosphate => Thiamin triphosphate. Thiamin diphosphate + ADP <=> Thiamin triphosphate + AMP (R11319, EC 2.7.4.3). Catalysed by adenylate kinase: H7F30_14260.
* D-Glyceraldehyde 3-phosphate + Pyruvate => 1-Deoxy-D-xylulose 5-phosphate. Pyruvate + D-Glyceraldehyde 3-phosphate <=> 1-Deoxy-D-xylulose 5-phosphate + CO2 (R05636, EC 2.2.1.7). Catalysed by 1-deoxy-D-xylulose-5-phosphate synthase: H7F30_11705.
* [Enzyme]-cysteine + L-Cysteine => [Enzyme]-S-sulfanylcysteine. [Enzyme]-cysteine + L-Cysteine <=> [Enzyme]-S-sulfanylcysteine + L-Alanine (R07460, EC 2.8.1.7). Catalysed by cysteine desulfurase: H7F30_13210.

The pathway described above: Thiamine metabolism - Dermacoccus sp. PAMC28757
KEGG pathway derm00730
Class: Metabolism > Metabolism of cofactors and vitamins

[Modules complete in this genome]
* Thiamine salvage pathway, HMP/HET => TMP (M00899)
